# RNA biosynthesis > DNA-dependent RNA polymerase (Pol) complexes > Pol I-V shared regulatory components > subunit 9

Organism: Oryza sativa ssp. indica
Source: MapMan bin assignment (PLAZA 5.0)

Genes assigned to this bin (3):
- OsR498G0305071300.01
- OsR498G1221877300.01
- OsR498G0714754000.01

Identifier: 15.1.6.7
Parent bin: RNA biosynthesis > DNA-dependent RNA polymerase (Pol) complexes > Pol I-V shared regulatory components
